A KEGG organism pathway
Organism: Pedobacter gandavensis (Prokaryotes > Bacteria > Bacteroidota > Pedobacter)
Derived from the reference map by orthology, which does not show that the pathway is active here.

[Genes]
* QG516_11645: 16S ribosomal RNA [K01977]
* QG516_11675: 16S ribosomal RNA [K01977]
* QG516_15465: 16S ribosomal RNA [K01977]
* QG516_15495: 16S ribosomal RNA [K01977]
* QG516_15520: 16S ribosomal RNA [K01977]
* QG516_19085: 16S ribosomal RNA [K01977]
* QG516_19120: 16S ribosomal RNA [K01977]
* QG516_19150: 16S ribosomal RNA [K01977]
* QG516_11630: 23S ribosomal RNA [K01980]
* QG516_11660: 23S ribosomal RNA [K01980]
* QG516_15480: 23S ribosomal RNA [K01980]
* QG516_15510: 23S ribosomal RNA [K01980]
* QG516_15535: 23S ribosomal RNA [K01980]
* QG516_19100: 23S ribosomal RNA [K01980]
* QG516_19135: 23S ribosomal RNA [K01980]
* QG516_19165: 23S ribosomal RNA [K01980]
* rrf (QG516_11625): 5S ribosomal RNA [K01985]
* rrf (QG516_11650): 5S ribosomal RNA [K01985]
* rrf (QG516_11655): 5S ribosomal RNA [K01985]
* rrf (QG516_15485): 5S ribosomal RNA [K01985]
* rrf (QG516_15490): 5S ribosomal RNA [K01985]
* rrf (QG516_15515): 5S ribosomal RNA [K01985]
* rrf (QG516_15540): 5S ribosomal RNA [K01985]
* rrf (QG516_19105): 5S ribosomal RNA [K01985]
* rrf (QG516_19140): 5S ribosomal RNA [K01985]
* rrf (QG516_19170): 5S ribosomal RNA [K01985]
* rpsA (QG516_19245): 30S ribosomal protein S1 [K02945]
* rpsB (QG516_15445): 30S ribosomal protein S2 [K02967]
* rpsC (QG516_17520): 30S ribosomal protein S3 [K02982]
* rpsD (QG516_17620): 30S ribosomal protein S4 [K02986]
* rpsE (QG516_17575): 30S ribosomal protein S5 [K02988]
* rpsF (QG516_18015): 30S ribosomal protein S6 [K02990]
* rpsG (QG516_17460): 30S ribosomal protein S7 [K02992]
* rpsH (QG516_17560): 30S ribosomal protein S8 [K02994]
* rpsI (QG516_15440): 30S ribosomal protein S9 [K02996]
* rpsJ (QG516_17470): 30S ribosomal protein S10 [K02946]
* rpsK (QG516_17615): 30S ribosomal protein S11 [K02948]
* rpsL (QG516_17455): 30S ribosomal protein S12 [K02950]
* rpsM (QG516_17610): 30S ribosomal protein S13 [K02952]
* rpsN (QG516_17555): 30S ribosomal protein S14 [K02954]
* rpsO (QG516_06275): 30S ribosomal protein S15 [K02956]
* QG516_14925: 30S ribosomal protein S16 [K02959]
* rpsQ (QG516_17535): 30S ribosomal protein S17 [K02961]
* rpsR (QG516_18020): 30S ribosomal protein S18 [K02963]
* rpsS (QG516_17510): 30S ribosomal protein S19 [K02965]
* rpsT (QG516_18240): 30S ribosomal protein S20 [K02968]
* rpsU (QG516_18335): 30S ribosomal protein S21 [K02970]
* rplA (QG516_18395): 50S ribosomal protein L1 [K02863]
* rplB (QG516_17505): 50S ribosomal protein L2 [K02886]
* rplC (QG516_17490): 50S ribosomal protein L3 [K02906]
* rplD (QG516_17495): 50S ribosomal protein L4 [K02926]
* rplE (QG516_17550): 50S ribosomal protein L5 [K02931]
* rplF (QG516_17565): 50S ribosomal protein L6 [K02933]
* rplI (QG516_18025): 50S ribosomal protein L9 [K02939]
* rplJ (QG516_18400): 50S ribosomal protein L10 [K02864]
* rplK (QG516_18390): 50S ribosomal protein L11 [K02867]
* rplL (QG516_18405): 50S ribosomal protein L7/L12 [K02935]
* rplM (QG516_15435): 50S ribosomal protein L13 [K02871]
* rplN (QG516_17540): 50S ribosomal protein L14 [K02874]
* rplO (QG516_17585): 50S ribosomal protein L15 [K02876]
* rplP (QG516_17525): 50S ribosomal protein L16 [K02878]
* rplQ (QG516_17630): 50S ribosomal protein L17 [K02879]
* rplR (QG516_17570): 50S ribosomal protein L18 [K02881]
* rplS (QG516_14955): 50S ribosomal protein L19 [K02884]
* rplT (QG516_05750): 50S ribosomal protein L20 [K02887]
* rplU (QG516_22640): 50S ribosomal protein L21 [K02888]
* rplV (QG516_17515): 50S ribosomal protein L22 [K02890]
* rplW (QG516_17500): 50S ribosomal protein L23 [K02892]
* rplX (QG516_17545): 50S ribosomal protein L24 [K02895]
* QG516_17395: 50S ribosomal protein L25/general stress protein Ctc [K02897]
* rpmA (QG516_22645): 50S ribosomal protein L27 [K02899]
* rpmB (QG516_11385): 50S ribosomal protein L28 [K02902]
* rpmC (QG516_17530): 50S ribosomal protein L29 [K02904]
* rpmD (QG516_17580): 50S ribosomal protein L30 [K02907]
* QG516_22375: type B 50S ribosomal protein L31 [K02909]
* rpmF (QG516_12810): 50S ribosomal protein L32 [K02911]
* rpmG (QG516_11380): 50S ribosomal protein L33 [K02913]
* rpmH (QG516_22255): 50S ribosomal protein L34 [K02914]
* rpmI (QG516_05755): 50S ribosomal protein L35 [K02916]
* rpmJ (QG516_17605): 50S ribosomal protein L36 [K02919]

This pathway is Ribosome - Pedobacter gandavensis.
KEGG pathway pgj03010
Class: Genetic Information Processing > Translation
